One subsystem of EMBL GEMs Meiothermus rufus DSM 22234, a genome-scale metabolic model of Meiothermus rufus DSM 22234: 10 reactions and 1 gene.
The model file names no subsystems; reactions are grouped by the subsystem or pathway that their identifiers have in BiGG, VMH, KEGG or MetaCyc, so a group may be only a fragment of its pathway.

1. 3 Hydroxyacyl ACPCoA Transacylase
   (R)-3-Hydroxydecanoyl-[acyl-carrier protein] + Coenzyme A <=> Acyl carrier protein + (R)-Hydroxydecanoyl-CoA  (cytosol)

2. 3 Hydroxyacyl ACPCoA Transacylase
   (R)-3-Hydroxydodecanoyl-[acyl-carrier protein] + Coenzyme A <=> Acyl carrier protein + (R)-3-Hydroxydodecanoyl-CoA  (cytosol)

3. 3 Hydroxyacyl ACPCoA Transacylase
   (R)-3-Hydroxytetradecanoyl-[acyl-carrier protein] + Coenzyme A <=> Acyl carrier protein + (R)-3-hydroxytetradecanoyl-coa  (cytosol)

4. 3 Hydroxyacyl ACPCoA Transacylase
   (R)-3-Hydroxyhexanoyl-[acyl-carrier protein] + Coenzyme A <=> Acyl carrier protein + (R)-Hydroxyhexanoyl-CoA  (cytosol)

5. 3 Hydroxyacyl ACPCoA Transacylase
   (R)-3-Hydroxyoctanoyl-[acyl-carrier protein] + Coenzyme A <=> Acyl carrier protein + (R)-Hydroxyoctanoyl-CoA  (cytosol)

6. 3R  3 Hydroxyacyl CoANADP oxidoreductase, EC 1.1.1.36
   3-Oxooctanoyl-CoA + H+ + Nicotinamide adenine dinucleotide phosphate - reduced <=> Nicotinamide adenine dinucleotide phosphate + (R)-Hydroxyoctanoyl-CoA  (cytosol)
   Genes: WP_027882804.1

7. 3R  3 Hydroxyacyl CoANADP oxidoreductase, EC 1.1.1.36
   3-Oxohexanoyl-CoA + H+ + Nicotinamide adenine dinucleotide phosphate - reduced <=> Nicotinamide adenine dinucleotide phosphate + (R)-Hydroxyhexanoyl-CoA  (cytosol)
   Genes: WP_027882804.1

8. 3R  3 Hydroxyacyl CoANADP oxidoreductase, EC 1.1.1.36
   3-Oxotetradecanoyl-CoA + H+ + Nicotinamide adenine dinucleotide phosphate - reduced <=> Nicotinamide adenine dinucleotide phosphate + (R)-3-hydroxytetradecanoyl-coa  (cytosol)
   Genes: WP_027882804.1

9. R  Hydroxyacyl CoANADP oxidoreductase
   3-Oxododecanoyl-CoA + H+ + Nicotinamide adenine dinucleotide phosphate - reduced <=> Nicotinamide adenine dinucleotide phosphate + (R)-3-Hydroxydodecanoyl-CoA  (cytosol)
   Genes: WP_027882804.1

10. 3R  3 Hydroxyacyl CoANADP oxidoreductase, EC 1.1.1.36
   3-Oxodecanoyl-CoA + H+ + Nicotinamide adenine dinucleotide phosphate - reduced <=> Nicotinamide adenine dinucleotide phosphate + (R)-Hydroxydecanoyl-CoA  (cytosol)
   Genes: WP_027882804.1

Subsystem: PHAs Metabolism